Citric Acid Cycle in Sphingopyxis granuli TFA
Subsystem of EMBL GEMs Sphingopyxis granuli TFA, a genome-scale metabolic model of Sphingopyxis granuli TFA. It holds 11 reactions and 11 genes.
The model file names no subsystems; reactions are grouped by the subsystem or pathway that their identifiers have in BiGG, VMH, KEGG or MetaCyc, so a group may be only a fragment of its pathway.

1. Oxoglutarate dehydrogenase (dihydrolipoamide S-succinyltransferase) (AKGDb), EC 2.3.1.61
   CoA + S Succinyldihydrolipoamide -> Succinyl-CoA + Dihydrolipoamide  (cytosol)
   Genes: WP_067186896.1

2. Succinyl-CoA synthetase (ADP-forming) (SUCOAS), EC 6.2.1.5
   ATP + CoA + Succinate <-> ADP + Phosphate + Succinyl-CoA  (cytosol)
   Genes: WP_067181068.1 and WP_067185701.1

3. Fumarase (FUM), EC 4.2.1.2
   Fumarate + H2O <-> L-Malate  (cytosol)
   Genes: WP_067185713.1 or WP_067186079.1

4. Malate dehydrogenase (MDH), EC 1.1.1.37
   L-Malate + NAD+ <-> H+ + NADH + Oxaloacetate  (cytosol)
   Genes: WP_067107167.1

5. Citrate synthase (CS), EC 2.3.3.3
   Acetyl-CoA + H2O + Oxaloacetate -> Citrate + CoA + H+  (cytosol)
   Genes: WP_067183078.1

6. Aconitase (ACONT), EC 4.2.1.3
   Citrate <-> Isocitrate  (cytosol)
   Genes: WP_067185796.1

7. Aconitase (half-reaction B, Isocitrate hydro-lyase) (ACONTb), EC 4.2.1.3
   Cis-Aconitate + H2O <-> Isocitrate  (cytosol)
   Genes: WP_067185796.1

8. Isocitrate dehydrogenase (NADP) (ICDHyr), EC 1.1.1.42
   Isocitrate + NADP+ <-> 2-Oxoglutarate + CO2 + NADPH  (cytosol)
   Genes: WP_067111658.1

9. Aconitase (half-reaction A, Citrate hydro-lyase) (ACONTa), EC 4.2.1.3
   Citrate <-> Cis-Aconitate + H2O  (cytosol)
   Genes: WP_067185796.1

10. Citrate lyase (CITL), EC 4.1.3.6
   Citrate -> Acetate + Oxaloacetate  (cytosol)
   Genes: WP_067183820.1

11. Succinate dehydrogenase (SUCD1), EC 1.3.5.1
   FADH2 + Fumarate -> FAD + Succinate  (cytosol)
   Genes: WP_067180441.1

Genes: WP_067185796.1, WP_067186896.1, WP_067183820.1, WP_067183078.1, WP_067185713.1, WP_067186079.1, WP_067111658.1, WP_067107167.1, WP_067180441.1, WP_067181068.1, WP_067185701.1